Clusters of the STRING functional association network
Organism: Arabidopsis thaliana

Protein of unknown function DUF2045, and Proline-rich receptor-like protein kinase PERK1-13-like: ARI16, PERK15, DTX9, T16K5.140, PP2A10
mRNA splice site selection, and Pre-mRNA-processing factor Prp40: UNE6, PRP40A, PRP39, PRP40B, PRP39-2, gene1500, T3K9.21, K3M16.10, T20K12.270, F1K3.1
Mixed, incl. Mavicyanin, and In Between Ring fingers: F4J800_ARATH, T16B12.14, Q1PEI1_ARATH, T29J13.230, MNJ8.7
Mostly uncharacterized, incl. Phosphatidylinositol 4-kinase gamma 1-8, and Pectinesterase, Asp active site: T9E8.180, AT1G27535, K18B18.13, B3H4T3_ARATH, SUV2, F15K9.15, F18O19.23, MZN14.6, F4J7U9_ARATH, MBK23.19, T19G15.120, T26D22.11, JAL33, F5I14.4, T24M8.5, F1N19.11, T5N23.90, Dl4040c, Q1G3A2_ARATH, NUCL2, Q3E8F8_ARATH, Q3EBD7_ARATH, PME1, PME29, F3C11-8, Q56YJ7_ARATH, F21B7.31, F11I4.11, FAF3, F13C5.240, MUL8.9, T24G5.20, T23K8.13, F24K9.3, MBG8.25, K2N11.2, MDF20.11, PI4KG3, T5K18.50, MTO24.3, F7H2.22, T3F20.20, PBL25, MYF24.4, Q9LTY3_ARATH, F25L23.110, F8M21.250, F26G5.70, F26G5_20, GRXC11, F15A17.120, F11C1_90, RPF2, PAP9-2
Mostly uncharacterized, incl. Pectinesterase, Asp active site, and CPSF6/7 family: T9E8.180, K18B18.13, F15K9.15, F18O19.23, MZN14.6, F4J7U9_ARATH, MBK23.19, T19G15.120, T26D22.11, JAL33, F5I14.4, T24M8.5, F1N19.11, T5N23.90, Q1G3A2_ARATH, NUCL2, Q3E8F8_ARATH, Q3EBD7_ARATH, PME1, PME29, F3C11-8, Q56YJ7_ARATH, F21B7.31, F11I4.11, FAF3, F13C5.240, T24G5.20, T23K8.13, F24K9.3, MBG8.25, K2N11.2, MDF20.11, PI4KG3, T5K18.50, MTO24.3, F7H2.22, T3F20.20, PBL25, MYF24.4, Q9LTY3_ARATH, F25L23.110, F8M21.250, F26G5.70, F26G5_20, GRXC11, F15A17.120, F11C1_90, RPF2, PAP9-2
Mostly uncharacterized, incl. CPSF6/7 family, and BZW1/2, W2 domain: T9E8.180, K18B18.13, MZN14.6, F4J7U9_ARATH, MBK23.19, T19G15.120, T26D22.11, JAL33, F5I14.4, T24M8.5, T5N23.90, Q1G3A2_ARATH, Q3E8F8_ARATH, Q3EBD7_ARATH, PME1, PME29, F3C11-8, Q56YJ7_ARATH, F21B7.31, F11I4.11, FAF3, T24G5.20, T23K8.13, F24K9.3, MBG8.25, K2N11.2, MDF20.11, PI4KG3, T5K18.50, T3F20.20, PBL25, Q9LTY3_ARATH, F25L23.110, F8M21.250, F26G5_20, GRXC11, F15A17.120, F11C1_90, PAP9-2
Mostly uncharacterized, incl. Cystatin domain, and Retroviral aspartyl protease: K18B18.13, MZN14.6, F4J7U9_ARATH, T19G15.120, T26D22.11, JAL33, F5I14.4, T24M8.5, Q3EBD7_ARATH, PME1, PME29, Q56YJ7_ARATH, F21B7.31, F11I4.11, FAF3, T24G5.20, F24K9.3, MBG8.25, K2N11.2, PI4KG3, T3F20.20, PBL25, Q9LTY3_ARATH, F25L23.110, F8M21.250, F26G5_20, GRXC11, F15A17.120, PAP9-2
Mostly uncharacterized, incl. Retroviral aspartyl protease, and Xylanase inhibitor I-like: MZN14.6, F4J7U9_ARATH, T19G15.120, JAL33, F5I14.4, T24M8.5, Q3EBD7_ARATH, Q56YJ7_ARATH, T24G5.20, K2N11.2, PI4KG3, T3F20.20, Q9LTY3_ARATH, F8M21.250, F26G5_20, GRXC11
Mixed, incl. Retroviral aspartyl protease, and Triose phosphate transport: F4J7U9_ARATH, T19G15.120, T24M8.5, Q3EBD7_ARATH, Q56YJ7_ARATH, PI4KG3, T3F20.20, Q9LTY3_ARATH, F8M21.250, F26G5_20
Mixed, incl. Retroviral aspartyl protease: F4J7U9_ARATH, T19G15.120, Q56YJ7_ARATH, F8M21.250, F26G5_20
Pre-mRNA-processing factor Prp40, and Luc7-related: UNE6, PRP40A, PRP40B, PRP39-2, K3M16.10
Mixed, incl. Xylanase inhibitor I-like, and Domain of unknown function DUF1985: MZN14.6, JAL33, F5I14.4, T24G5.20, K2N11.2, GRXC11
Mostly uncharacterized, incl. Cystatin domain, and Protein methylesterase activity: K18B18.13, T26D22.11, PME1, PME29, F21B7.31, F11I4.11, FAF3, F24K9.3, MBG8.25, PBL25, F25L23.110, PAP9-2
Mixed, incl. Cystatin domain, and UspA: K18B18.13, T26D22.11, F21B7.31, F11I4.11, F24K9.3, PBL25, F25L23.110
Mixed, incl. CPSF6/7 family, and BZW1/2, W2 domain: T9E8.180, MBK23.19, T5N23.90, Q1G3A2_ARATH, Q3E8F8_ARATH, F3C11-8, T23K8.13, MDF20.11, T5K18.50, F11C1_90
Mixed, incl. BZW1/2, W2 domain, and Drug-mediated inhibition of CDK4/CDK6 activity: T9E8.180, T5N23.90, Q3E8F8_ARATH, T23K8.13, F11C1_90
Mixed, incl. NUCL, RNA recognition motif 2, and R3H domain superfamily: F15K9.15, F18O19.23, F1N19.11, NUCL2, F13C5.240, MTO24.3, F7H2.22, MYF24.4, F26G5.70, RPF2
Mixed, incl. NUCL, RNA recognition motif 2, and R3H domain superfamily: F15K9.15, F1N19.11, NUCL2, MTO24.3, F26G5.70
Mostly uncharacterized, incl. Late embryogenesis abundant protein, and Late embryogenesis abundant (LEA) group 1: AP22.17, F4J573_ARATH, T1G11.19, F21P24.17, F27G19.5, GASA3, LEA6, Y1465_ARATH, PV42B, SAG21, LEA, LEA7, LEA18, F13K9.9, F28P5.13, T22E19.12, MRN17.10, LEA46, AGL81, K9L2.18, K9L2.7, T24C10.2, F8J2_210, ECP31, CKL8, LEA29, T2I1.40, F16B3.11, T12H1.23, RAB28-2, F14N22.17, Q9SJ17_ARATH, F11F19.12, F12K8.5, ECP63, LEA2, F6D8.10, T13K14.180, T13M11.12
Mixed, incl. Late embryogenesis abundant protein, and Late embryogenesis abundant (LEA) group 1: AP22.17, F4J573_ARATH, T1G11.19, F21P24.17, GASA3, LEA6, PV42B, LEA, LEA7, LEA18, F13K9.9, LEA46, K9L2.7, F8J2_210, ECP31, LEA29, T2I1.40, F16B3.11, F14N22.17, Q9SJ17_ARATH, ECP63, LEA2, T13K14.180
Mixed, incl. Late embryogenesis abundant (LEA) group 1 , and Late embryogenesis abundant protein: AP22.17, F4J573_ARATH, LEA6, PV42B, LEA7, LEA18, F13K9.9, LEA46, K9L2.7, F8J2_210, LEA29, F16B3.11, F14N22.17, LEA2, T13K14.180
Mixed, incl. Late embryogenesis abundant protein, and Cellular response to glucose starvation: PV42B, F13K9.9, K9L2.7, LEA29, F14N22.17
Mixed, incl. Late embryogenesis abundant (LEA) group 1 , and Late embryogenesis abundant protein: AP22.17, LEA6, LEA7, LEA18, LEA46, F16B3.11, LEA2
Mixed, incl. Root cap, and Domain of unknown function DUF4149: F27G19.5, Y1465_ARATH, F28P5.13, MRN17.10, AGL81, K9L2.18, T24C10.2, CKL8, F11F19.12, T13M11.12
Mixed, incl. Domain of unknown function DUF4149, and Root cap: F27G19.5, F28P5.13, MRN17.10, AGL81, K9L2.18
Mixed, incl. Seed storage protein, and Lipid droplet: PXG1, CRA1, CRB, AT2S1, AT2S2, AT2S3, AT2S4, OLEO1, OLEO2, ATTI7, IPCS3, WRKY71, CRC-2, JAL42, SESA5, MTE17.12, PXG2, LSH8, Q9LII2_ARATH, PAP85, M17, T8P21.22, T17D12.5, F4P13.12, F7K2.40, CRD
Mixed, incl. Seed storage protein, and Linoleic acid epoxygenase activity: PXG1, CRA1, CRB, AT2S1, AT2S2, AT2S3, AT2S4, OLEO1, OLEO2, IPCS3, CRC-2, SESA5, MTE17.12, PXG2, LSH8, Q9LII2_ARATH, PAP85, M17, T8P21.22, T17D12.5, CRD
Seed storage protein, and Putative lipid-transfer protein DIR1-like: CRA1, CRB, AT2S1, AT2S2, AT2S3, AT2S4, OLEO1, IPCS3, CRC-2, SESA5, MTE17.12, M17, T8P21.22, T17D12.5
11-S seed storage protein, conserved site, and Napin/ 2S seed storage protein/Conglutin: CRA1, CRB, AT2S1, AT2S2, AT2S3, OLEO1, CRC-2
Mixed, incl. Splicing factor, RBM39-like, and Negative regulation of mRNA processing: NSRA, T28I24.8, Q494N5_ARATH, SNRNP35, MYH9.9
Mostly uncharacterized, incl. Btz domain, and Ferritin-like domain: F9L1.23, F4I9U3_ARATH, F19K23.1, F5H14.16, T8K22.21, MNC17.8, F9L1.22, ChlADR1, SMP1, ATS3, F26K9_160, RPL35C, T6K12.21, T6K12.19, Sks10, HVA22B, PMP22
Mixed, incl. Ferritin-like domain, and Putative cell wall protein: F19K23.1, F5H14.16, T8K22.21, MNC17.8, ATS3, F26K9_160, T6K12.21, T6K12.19, Sks10, HVA22B
Embryo-specific protein 3, (ATS3), and Germin, manganese binding site: F19K23.1, T8K22.21, ATS3, T6K12.21, T6K12.19
Mixed, incl. Btz domain, and Tetratricopeptide repeat: F9L1.23, F4I9U3_ARATH, F9L1.22, ChlADR1, SMP1, RPL35C, PMP22
Oil body-associated protein-like, and Protein self-association: F4P9.29, F27F23.12, OBAP1B, OBAP2C, MQD19.12
Mostly uncharacterized, incl. Wound-induced protein WI12, and Uncharacterised protein family UPF0114: ASK20, F16B22.29, ATXR7, T29F13.5, T3F17.10, BAG6, AGL3, GASA2, AIG2A, HAT5, UFO, F18G18.50, TRX3, F5O11.27, T17H7.18, OBAP2A, T5K18.170, NPF5.2, CXE3, PBL21, GLP9, RAB28, Q9LKB6_ARATH, F2D10.15, T12C14_100, T20L15.10, FBX15, MGP1, ATL57, F18B13.26, F3L17.40
Mostly uncharacterized, incl. Wound-induced protein WI12, and Protein of unknown function DUF4666: F16B22.29, ATXR7, T29F13.5, T3F17.10, BAG6, GASA2, AIG2A, UFO, F18G18.50, TRX3, F5O11.27, OBAP2A, NPF5.2, CXE3, GLP9, RAB28, T20L15.10, FBX15, F18B13.26, F3L17.40
Mixed, incl. Protein of unknown function DUF4666, and Histone methyltransferase activity (H3-K4 specific): ATXR7, AIG2A, F5O11.27, CXE3, F18B13.26, F3L17.40
Mixed, incl. Wound-induced protein WI12, and Response to lithium ion: F16B22.29, T29F13.5, GASA2, OBAP2A, RAB28, T20L15.10
Mostly uncharacterized, incl. Uncharacterised protein family UPF0114, and Cytochrome c oxidase subunit 5c: ASK20, AGL3, HAT5, T17H7.18, T5K18.170, PBL21, Q9LKB6_ARATH, F2D10.15, T12C14_100, MGP1, ATL57
